A KEGG organism pathway
Organism: Haliaeetus leucocephalus (bald eagle) (Eukaryotes > Animals > Birds > Accipitriformes)
Genes are placed on KEGG's reference pathway by orthology. The organism may not use every step.
Only part of this genome's gene assignments is listed here.

Reaction sequence 1:
1. Palmitoyl-CoA => trans-Hexadec-2-enoyl-CoA. Palmitoyl-CoA + FAD <=> trans-Hexadec-2-enoyl-CoA + FADH2 (R01279, EC 1.3.3.6, 1.3.8.7, 1.3.8.8). Catalysed by acyl-CoA oxidase: ACOX1 (104839185), ACOX3 (104841676); acyl-CoA dehydrogenase: ACADM (104828052); long-chain-acyl-CoA dehydrogenase: ACADL (104841527).
2. trans-Hexadec-2-enoyl-CoA <=> (S)-3-Hydroxyhexadecanoyl-CoA. (S)-3-Hydroxyhexadecanoyl-CoA <=> trans-Hexadec-2-enoyl-CoA + H2O (R04738, EC 4.2.1.17). Catalysed by enoyl-CoA hydratase: ECHS1 (104830799); enoyl-CoA hydratase / 3-hydroxyacyl-CoA dehydrogenase / 3,2-trans-enoyl-CoA isomerase: EHHADH (104827863); enoyl-CoA hydratase / long-chain 3-hydroxyacyl-CoA dehydrogenase: HADHA (104830746).
3. (S)-3-Hydroxyhexadecanoyl-CoA <=> 3-Oxopalmitoyl-CoA. (S)-3-Hydroxyhexadecanoyl-CoA + NAD+ <=> 3-Oxopalmitoyl-CoA + NADH + H+ (R04737, EC 1.1.1.211, 1.1.1.35). Catalysed by 3-hydroxyacyl-CoA dehydrogenase: HADH (104827802); enoyl-CoA hydratase / 3-hydroxyacyl-CoA dehydrogenase / 3,2-trans-enoyl-CoA isomerase: EHHADH; enoyl-CoA hydratase / long-chain 3-hydroxyacyl-CoA dehydrogenase: HADHA.
4. 3-Oxopalmitoyl-CoA <=> Tetradecanoyl-CoA + Acetyl-CoA. Tetradecanoyl-CoA + Acetyl-CoA <=> CoA + 3-Oxopalmitoyl-CoA (R03991, EC 2.3.1.16). Catalysed by acetyl-CoA acyltransferase 2: ACAA2 (104841385); acetyl-CoA acyltransferase: HADHB (104830745); acetyl-CoA acyltransferase 1: ACAA1 (104827846).
5. Tetradecanoyl-CoA => trans-Tetradec-2-enoyl-CoA. Tetradecanoyl-CoA + FAD <=> trans-Tetradec-2-enoyl-CoA + FADH2 (R03990, EC 1.3.3.6, 1.3.8.7, 1.3.8.8). Catalysed by acyl-CoA oxidase: ACOX1, ACOX3; acyl-CoA dehydrogenase: ACADM; long-chain-acyl-CoA dehydrogenase: ACADL.
6. trans-Tetradec-2-enoyl-CoA <=> (S)-3-Hydroxytetradecanoyl-CoA. (S)-3-Hydroxytetradecanoyl-CoA <=> trans-Tetradec-2-enoyl-CoA + H2O (R04740, EC 4.2.1.17). Catalysed by enoyl-CoA hydratase: ECHS1; enoyl-CoA hydratase / 3-hydroxyacyl-CoA dehydrogenase / 3,2-trans-enoyl-CoA isomerase: EHHADH; enoyl-CoA hydratase / long-chain 3-hydroxyacyl-CoA dehydrogenase: HADHA.
7. (S)-3-Hydroxytetradecanoyl-CoA <=> 3-Oxotetradecanoyl-CoA. (S)-3-Hydroxytetradecanoyl-CoA + NAD+ <=> 3-Oxotetradecanoyl-CoA + NADH (R04739, EC 1.1.1.211, 1.1.1.35). Catalysed by 3-hydroxyacyl-CoA dehydrogenase: HADH; enoyl-CoA hydratase / 3-hydroxyacyl-CoA dehydrogenase / 3,2-trans-enoyl-CoA isomerase: EHHADH; enoyl-CoA hydratase / long-chain 3-hydroxyacyl-CoA dehydrogenase: HADHA.
8. 3-Oxotetradecanoyl-CoA <=> Lauroyl-CoA + Acetyl-CoA. Lauroyl-CoA + Acetyl-CoA <=> CoA + 3-Oxotetradecanoyl-CoA (R03858, EC 2.3.1.16). Catalysed by acetyl-CoA acyltransferase 2: ACAA2; acetyl-CoA acyltransferase: HADHB; acetyl-CoA acyltransferase 1: ACAA1.
9. Lauroyl-CoA => 2-trans-Dodecenoyl-CoA. Lauroyl-CoA + FAD <=> 2-trans-Dodecenoyl-CoA + FADH2 (R03857, EC 1.3.3.6, 1.3.8.7, 1.3.8.8). Catalysed by acyl-CoA oxidase: ACOX1, ACOX3; acyl-CoA dehydrogenase: ACADM; long-chain-acyl-CoA dehydrogenase: ACADL.
10. 2-trans-Dodecenoyl-CoA <=> (S)-3-Hydroxydodecanoyl-CoA. (S)-3-Hydroxydodecanoyl-CoA <=> 2-trans-Dodecenoyl-CoA + H2O (R04170, EC 4.2.1.17). Catalysed by enoyl-CoA hydratase: ECHS1; enoyl-CoA hydratase / 3-hydroxyacyl-CoA dehydrogenase / 3,2-trans-enoyl-CoA isomerase: EHHADH; enoyl-CoA hydratase / long-chain 3-hydroxyacyl-CoA dehydrogenase: HADHA.
11. (S)-3-Hydroxydodecanoyl-CoA <=> 3-Oxododecanoyl-CoA. (S)-3-Hydroxydodecanoyl-CoA + NAD+ <=> 3-Oxododecanoyl-CoA + NADH + H+ (R04741, EC 1.1.1.211, 1.1.1.35). Catalysed by 3-hydroxyacyl-CoA dehydrogenase: HADH; enoyl-CoA hydratase / 3-hydroxyacyl-CoA dehydrogenase / 3,2-trans-enoyl-CoA isomerase: EHHADH; enoyl-CoA hydratase / long-chain 3-hydroxyacyl-CoA dehydrogenase: HADHA.
12. 3-Oxododecanoyl-CoA <=> Decanoyl-CoA + Acetyl-CoA. Decanoyl-CoA + Acetyl-CoA <=> CoA + 3-Oxododecanoyl-CoA (R04742, EC 2.3.1.16). Catalysed by acetyl-CoA acyltransferase 2: ACAA2; acetyl-CoA acyltransferase: HADHB; acetyl-CoA acyltransferase 1: ACAA1.
13. Decanoyl-CoA => trans-Dec-2-enoyl-CoA. Decanoyl-CoA + FAD <=> trans-Dec-2-enoyl-CoA + FADH2 (R04754, EC 1.3.3.6, 1.3.8.7, 1.3.8.8). Catalysed by acyl-CoA oxidase: ACOX1, ACOX3; acyl-CoA dehydrogenase: ACADM; long-chain-acyl-CoA dehydrogenase: ACADL.
14. trans-Dec-2-enoyl-CoA <=> (S)-Hydroxydecanoyl-CoA. (S)-Hydroxydecanoyl-CoA <=> trans-Dec-2-enoyl-CoA + H2O (R04744, EC 4.2.1.17). Catalysed by enoyl-CoA hydratase: ECHS1; enoyl-CoA hydratase / 3-hydroxyacyl-CoA dehydrogenase / 3,2-trans-enoyl-CoA isomerase: EHHADH; enoyl-CoA hydratase / long-chain 3-hydroxyacyl-CoA dehydrogenase: HADHA.
15. (S)-Hydroxydecanoyl-CoA <=> 3-Oxodecanoyl-CoA. (S)-Hydroxydecanoyl-CoA + NAD+ <=> 3-Oxodecanoyl-CoA + NADH + H+ (R04743, EC 1.1.1.211, 1.1.1.35). Catalysed by 3-hydroxyacyl-CoA dehydrogenase: HADH; enoyl-CoA hydratase / 3-hydroxyacyl-CoA dehydrogenase / 3,2-trans-enoyl-CoA isomerase: EHHADH; enoyl-CoA hydratase / long-chain 3-hydroxyacyl-CoA dehydrogenase: HADHA.
16. 3-Oxodecanoyl-CoA <=> Octanoyl-CoA + Acetyl-CoA. Octanoyl-CoA + Acetyl-CoA <=> CoA + 3-Oxodecanoyl-CoA (R03778, EC 2.3.1.16). Catalysed by acetyl-CoA acyltransferase 2: ACAA2; acetyl-CoA acyltransferase: HADHB; acetyl-CoA acyltransferase 1: ACAA1.
17. Octanoyl-CoA => trans-Oct-2-enoyl-CoA. Octanoyl-CoA + FAD <=> trans-Oct-2-enoyl-CoA + FADH2 (R03777, EC 1.3.3.6, 1.3.8.7, 1.3.8.8). Catalysed by acyl-CoA oxidase: ACOX1, ACOX3; acyl-CoA dehydrogenase: ACADM; long-chain-acyl-CoA dehydrogenase: ACADL.
18. trans-Oct-2-enoyl-CoA <=> (S)-3-Hydroxyoctanoyl-CoA. (S)-3-Hydroxyoctanoyl-CoA <=> trans-Oct-2-enoyl-CoA + H2O (R04746, EC 4.2.1.17). Catalysed by enoyl-CoA hydratase: ECHS1; enoyl-CoA hydratase / 3-hydroxyacyl-CoA dehydrogenase / 3,2-trans-enoyl-CoA isomerase: EHHADH; enoyl-CoA hydratase / long-chain 3-hydroxyacyl-CoA dehydrogenase: HADHA.
19. (S)-3-Hydroxyoctanoyl-CoA <=> 3-Oxooctanoyl-CoA. (S)-3-Hydroxyoctanoyl-CoA + NAD+ <=> 3-Oxooctanoyl-CoA + NADH + H+ (R04745, EC 1.1.1.211, 1.1.1.35). Catalysed by 3-hydroxyacyl-CoA dehydrogenase: HADH; enoyl-CoA hydratase / 3-hydroxyacyl-CoA dehydrogenase / 3,2-trans-enoyl-CoA isomerase: EHHADH; enoyl-CoA hydratase / long-chain 3-hydroxyacyl-CoA dehydrogenase: HADHA.
20. 3-Oxooctanoyl-CoA <=> Hexanoyl-CoA + Acetyl-CoA. Hexanoyl-CoA + Acetyl-CoA <=> CoA + 3-Oxooctanoyl-CoA (R04747, EC 2.3.1.16). Catalysed by acetyl-CoA acyltransferase 2: ACAA2; acetyl-CoA acyltransferase: HADHB; acetyl-CoA acyltransferase 1: ACAA1.
21. Hexanoyl-CoA => trans-Hex-2-enoyl-CoA. Hexanoyl-CoA + FAD <=> trans-Hex-2-enoyl-CoA + FADH2 (R04751, EC 1.3.3.6, 1.3.8.1, 1.3.8.5, 1.3.8.7, 1.3.8.8). Catalysed by acyl-CoA oxidase: ACOX1, ACOX3; butyryl-CoA dehydrogenase: ACADS (104836936); acyl-CoA dehydrogenase: ACADM; long-chain-acyl-CoA dehydrogenase: ACADL; short-chain 2-methylacyl-CoA dehydrogenase: ACADSB (104840785).
22. trans-Hex-2-enoyl-CoA <=> (S)-Hydroxyhexanoyl-CoA. (S)-Hydroxyhexanoyl-CoA <=> trans-Hex-2-enoyl-CoA + H2O (R04749, EC 4.2.1.17). Catalysed by enoyl-CoA hydratase: ECHS1; enoyl-CoA hydratase / 3-hydroxyacyl-CoA dehydrogenase / 3,2-trans-enoyl-CoA isomerase: EHHADH; enoyl-CoA hydratase / long-chain 3-hydroxyacyl-CoA dehydrogenase: HADHA.
23. (S)-Hydroxyhexanoyl-CoA <=> 3-Oxohexanoyl-CoA. (S)-Hydroxyhexanoyl-CoA + NAD+ <=> 3-Oxohexanoyl-CoA + NADH + H+ (R04748, EC 1.1.1.211, 1.1.1.35). Catalysed by 3-hydroxyacyl-CoA dehydrogenase: HADH; enoyl-CoA hydratase / 3-hydroxyacyl-CoA dehydrogenase / 3,2-trans-enoyl-CoA isomerase: EHHADH; enoyl-CoA hydratase / long-chain 3-hydroxyacyl-CoA dehydrogenase: HADHA.
24. 3-Oxohexanoyl-CoA <=> Butanoyl-CoA + Acetyl-CoA. Acetyl-CoA + Butanoyl-CoA <=> CoA + 3-Oxohexanoyl-CoA (R01177, EC 2.3.1.16, 2.3.1.9). Catalysed by acetyl-CoA C-acetyltransferase: ACAT1 (104834919), ACAT2 (104842265); acetyl-CoA acyltransferase 2: ACAA2; acetyl-CoA acyltransferase: HADHB; acetyl-CoA acyltransferase 1: ACAA1.
25. Butanoyl-CoA => Crotonoyl-CoA. Butanoyl-CoA + FAD <=> FADH2 + Crotonoyl-CoA (R01175, EC 1.3.3.6, 1.3.8.1, 1.3.8.7). Catalysed by acyl-CoA oxidase: ACOX1, ACOX3; butyryl-CoA dehydrogenase: ACADS; acyl-CoA dehydrogenase: ACADM; short-chain 2-methylacyl-CoA dehydrogenase: ACADSB.
26. Crotonoyl-CoA <=> (S)-3-Hydroxybutanoyl-CoA. (S)-3-Hydroxybutanoyl-CoA <=> Crotonoyl-CoA + H2O (R03026, EC 4.2.1.17). Catalysed by enoyl-CoA hydratase: ECHS1; enoyl-CoA hydratase / 3-hydroxyacyl-CoA dehydrogenase / 3,2-trans-enoyl-CoA isomerase: EHHADH; enoyl-CoA hydratase / long-chain 3-hydroxyacyl-CoA dehydrogenase: HADHA.
27. (S)-3-Hydroxybutanoyl-CoA <=> Acetoacetyl-CoA. (S)-3-Hydroxybutanoyl-CoA + NAD+ <=> Acetoacetyl-CoA + NADH + H+ (R01975, EC 1.1.1.35). Catalysed by 3-hydroxyacyl-CoA dehydrogenase: HADH; enoyl-CoA hydratase / 3-hydroxyacyl-CoA dehydrogenase / 3,2-trans-enoyl-CoA isomerase: EHHADH.
28. Acetoacetyl-CoA <=> Acetyl-CoA. 2 Acetyl-CoA <=> CoA + Acetoacetyl-CoA (R00238, EC 2.3.1.16, 2.3.1.9). Catalysed by acetyl-CoA C-acetyltransferase: ACAT1, ACAT2; acetyl-CoA acyltransferase 2: ACAA2; acetyl-CoA acyltransferase: HADHB; acetyl-CoA acyltransferase 1: ACAA1.

Further reactions:
Hexadecanoic acid <=> Palmitoyl-CoA. ATP + Hexadecanoic acid + CoA <=> AMP + Palmitoyl-CoA + Diphosphate (R01280, EC 6.2.1.3). Catalysed by long-chain-fatty-acid---CoA ligase: ACSL5 (104830064), ACSL3 (104832220), ACSL4 (104832695), ACSL1 (104833386), ACSL6 (104838845); long-chain-fatty-acid---CoA ligase: ACSBG2 (104828547), ACSBG1 (104834416).
L-Palmitoylcarnitine => Palmitoyl-CoA. Palmitoyl-CoA + L-Carnitine <=> CoA + L-Palmitoylcarnitine (R01923, EC 2.3.1.21). Catalysed by carnitine O-palmitoyltransferase 1, liver isoform: CPT1A (104828675); carnitine O-palmitoyltransferase 2: CPT2 (104841187); carnitine O-palmitoyltransferase 1, muscle isoform: CPT1B (104830873).
Glutaryl-CoA => Crotonoyl-CoA. Glutaryl-CoA + FAD <=> FADH2 + Crotonoyl-CoA + CO2 (R02487, EC 1.3.8.6). Catalysed by glutaryl-CoA dehydrogenase: GCDH (104833241).
cis,cis-3,6-Dodecadienoyl-CoA <=> trans,cis-Lauro-2,6-dienoyl-CoA (R04756, EC 5.3.3.8). Catalysed by enoyl-CoA hydratase / 3-hydroxyacyl-CoA dehydrogenase / 3,2-trans-enoyl-CoA isomerase: EHHADH; Delta3-Delta2-enoyl-CoA isomerase: ECI1 (104838579); Delta3-Delta2-enoyl-CoA isomerase: ECI2 (104835332).
Primary alcohol <=> Aldehyde. Primary alcohol + NAD+ <=> Aldehyde + NADH + H+ (R00623, EC 1.1.1.1). Catalysed by S-(hydroxymethyl)glutathione dehydrogenase / alcohol dehydrogenase: 104827789; alcohol dehydrogenase 1/7: 104843312, 104843315.
Aldehyde <=> Fatty acid. Aldehyde + NAD+ + H2O <=> Fatty acid + NADH + H+ (R00631, EC 1.2.1.3). Catalysed by aldehyde dehydrogenase (NAD+): ALDH3A2 (104835636), 104835780, ALDH2 (104840863); aldehyde dehydrogenase family 9 member A1: ALDH9A1 (104840644); aldehyde dehydrogenase family 7 member A1: ALDH7A1 (104828190).
Fatty acid => omega-Hydroxy fatty acid. Fatty acid + Oxygen + [Reduced NADPH---hemoprotein reductase] <=> omega-Hydroxy fatty acid + [Oxidized NADPH---hemoprotein reductase] + H2O (R01348, EC 1.14.14.80). Catalysed by long-chain fatty acid omega-monooxygenase: 104843342.

This pathway is Fatty acid degradation - Haliaeetus leucocephalus (bald eagle).
KEGG pathway hle00071
Class: Metabolism > Lipid metabolism

Modules complete in this genome:
beta-Oxidation, acyl-CoA synthesis (M00086)
beta-Oxidation (M00087)
